# Protein export - Massilia varians
KEGG pathway mvar03060
Organism: Massilia varians (Prokaryotes > Bacteria > Betaproteobacteria > Massilia)
Genes are placed on KEGG's reference pathway by orthology. The organism may not use every step.
Class: Genetic Information Processing > Folding, sorting and degradation

## Genes
secY (MasN3_06650): protein translocase subunit SecY [K03076]
secE (MasN3_05600): protein translocase subunit SecE [K03073]
secG (MasN3_35850): preprotein translocase subunit SecG [K03075]
secD (MasN3_49000): protein translocase subunit SecD [K03072]
secF (MasN3_48990): protein-export membrane protein SecF [K03074]
yajC (MasN3_49010): preprotein translocase subunit YajC [K03210]
yidC (MasN3_49610): membrane protein insertase YidC [K03217]
secA (MasN3_12490): protein translocase subunit SecA [K03070; EC 7.4.2.8]
secB (MasN3_04620): protein-export protein SecB [K03071]
ffh (MasN3_45360): signal recognition particle protein [K03106; EC 3.6.5.4]
MasN3_12220: hypothetical protein [K03110]
tatE (MasN3_00870): Sec-independent protein translocase protein TatA [K03116]
tatB (MasN3_00860): sec-independent protein translocase protein TatB [K03117]
tatC (MasN3_00850): Sec-independent protein translocase protein TatC [K03118]
MasN3_30570: signal peptidase I [K03100; EC 3.4.21.89]
lepB (MasN3_33910): signal peptidase I [K03100; EC 3.4.21.89]
lspA_1 (MasN3_27220): lipoprotein signal peptidase [K03101; EC 3.4.23.36]
lspA_2 (MasN3_41670): lipoprotein signal peptidase [K03101; EC 3.4.23.36]
